One subsystem of Path2Models BMID000000141152, a genome-scale metabolic model of Shewanella sp. (strain ANA-3): 9 reactions and 13 genes.
The model assigns no subsystems; reactions are grouped by the KEGG pathway of their KEGG reaction, so a group may be only a fragment of its pathway. Arrows are two-way because the pipeline did not curate directions.

1. alpha-D-Glucose 1-phosphate 1,6-phosphomutase, EC 5.4.2.10, 5.4.2.2, 5.4.2.5, 5.4.2.6, 5.4.2.8
   alpha-D-glucose 6-phosphate(2-) ⇌ alpha-D-glucose 1-phosphate(2-)  (intracellular)
   Genes: Shewana3_2134 or MetaCyc_GJ9K_2812_MONOMER or MetaCyc_GJ9K_2219_MONOMER

2. UTP:alpha-D-glucose-1-phosphate uridylyltransferase, EC 2.7.7.9
   H(+) + diphosphate(3-) + UDP-D-glucose(2-) ⇌ H(+) + UTP (3-) + alpha-D-glucose 1-phosphate(2-)  (intracellular)
   Genes: Shewana3_2782 or MetaCyc_GJ9K_2887_MONOMER

3. UDP-glucose:alpha-D-galactose-1-phosphate uridylyltransferase, EC 2.7.7.12
   alpha-D-galactose 1-phosphate(2-) + UDP-D-glucose(2-) ⇌ alpha-D-glucose 1-phosphate(2-) + UDP-alpha-D-galactose  (intracellular)

4. UDP-glucose 4-epimerase, EC 5.1.3.2
   UDP-D-glucose(2-) ⇌ UDP-alpha-D-galactose  (intracellular)
   Genes: Shewana3_2783 or MetaCyc_GJ9K_2888_MONOMER

5. UDP-D-galactopyranose furanomutase, EC 5.4.99.9
   UDP-alpha-D-galactose ⇌ UDP-alpha-D-galactofuranose  (intracellular)

6. D-tagatose 1,6-bisphosphate D-glyceraldehyde-3-phosphate-lyase (glycerone-phosphate-forming), EC 4.1.2.40
   D-tagatose 1,6-bisphosphate ⇌ D-glyceraldehyde 3-phosphate + glycerone phosphate  (intracellular)
   Genes: Shewana3_2700

7. sucrose glucohydrolase, EC 3.2.1.10, 3.2.1.20, 3.2.1.26, 3.2.1.48
   sucrose + H2O ⇌ beta-D-fructofuranose + D-glucopyranose  (intracellular)
   Genes: Shewana3_1931 or Shewana3_2311

8. ATP:D-galactose 1-phosphotransferase, EC 2.7.1.6
   H(+) + alpha-D-galactose 1-phosphate(2-) + ADP ⇌ ATP + D-galactopyranose  (intracellular)
   Genes: Shewana3_3578

9. N-acetyl-D-galactosamine 6-phosphate amidohydrolase, EC 3.5.1.25
   H2O + N-acetyl-D-galactosamine 6-phosphate ⇌ acetate + D-galactosamine 6-phosphate  (intracellular)
   Genes: MetaCyc_GJ9K_2802_MONOMER or MetaCyc_GJ9K_3220_MONOMER

Subsystem: Galactose metabolism